Pathway: Homologous recombination - Nonomuraea gerenzanensis
KEGG pathway ngn03440
Organism: Nonomuraea gerenzanensis (Prokaryotes > Bacteria > Actinomycetota > Nonomuraea)
Projected from a reference pathway through KEGG orthologs, so not all of it need apply to this organism.
Only part of this genome's gene assignments is listed here.
Class: Genetic Information Processing > Replication and repair

## Genes
- ruvC (LCN96_36900): crossover junction endodeoxyribonuclease RuvC [K01159; EC 3.1.21.10]
- dnaB (LCN96_55895): replicative DNA helicase [K02314; EC 5.6.2.3]
- dnaG (LCN96_12750): DNA primase [K02316; EC 2.7.7.101]
- dnaE (LCN96_18500): DNA polymerase III subunit alpha [K02337; EC 2.7.7.7]
- dnaE (LCN96_29980): DNA polymerase III subunit alpha [K02337; EC 2.7.7.7]
- dnaN (LCN96_00010): DNA polymerase III subunit beta [K02338; EC 2.7.7.7]
- dnaN (LCN96_37400): DNA polymerase III subunit beta [K02338; EC 2.7.7.7]
- dnaN (LCN96_55855): DNA polymerase III subunit beta [K02338; EC 2.7.7.7]
- holA (LCN96_11970): DNA polymerase III subunit delta [K02340; EC 2.7.7.7]
- LCN96_02805: single-stranded DNA-binding protein [K03111]
- LCN96_36375: single-stranded DNA-binding protein [K03111]
- LCN96_44070: single-stranded DNA-binding protein [K03111]
- LCN96_55935: single-stranded DNA-binding protein [K03111]
- LCN96_27115: SMC family ATPase [K03546]
- ruvB (LCN96_36885): holliday junction DNA helicase RuvB [K03551; EC 5.6.2.4]
- recA (LCN96_11720): recombination protein RecA [K03553]
- recO (LCN96_12430): DNA repair protein RecO (recombination protein O) [K03584]
- recF (LCN96_00020): DNA replication and repair protein RecF [K03629]
- recN (LCN96_36320): DNA repair protein RecN (Recombination protein N) [K03631]
- LCN96_42405: RecQ family ATP-dependent DNA helicase [K03654; EC 5.6.2.4]
- recG (LCN96_47585): ATP-dependent DNA helicase RecG [K03655; EC 5.6.2.4]
- LCN96_49120: ATP-dependent DNA helicase UvrD2 [K03657; EC 5.6.2.4]
- LCN96_49160: ATP-dependent helicase [K03657; EC 5.6.2.4]
- recR (LCN96_55710): recombination protein RecR [K06187]
